Pathway: Galactose metabolism - Effusibacillus dendaii
KEGG pathway eff00052
Organism: Effusibacillus dendaii (Prokaryotes > Bacteria > Bacilli > Effusibacillus)
Projected from a reference pathway through KEGG orthologs, so not all of it need apply to this organism.
Class: Metabolism > Carbohydrate metabolism

[Reactions]
UDP-alpha-D-galactose <=> UDP-glucose. UDP-glucose <=> UDP-alpha-D-galactose (R00291, EC 5.1.3.2). Catalysed by UDP-glucose 4-epimerase: skT53_27920, skT53_29110.
D-Tagatose 6-phosphate <=> D-Tagatose 1,6-bisphosphate. D-Tagatose 6-phosphate + ATP <=> D-Tagatose 1,6-bisphosphate + ADP (R03236, EC 2.7.1.11). Catalysed by 6-phosphofructokinase 1: pfkA (skT53_30070).
D-Tagatose 6-phosphate <=> D-Tagatose 1,6-bisphosphate. CTP + D-Tagatose 6-phosphate <=> CDP + D-Tagatose 1,6-bisphosphate (R03237, EC 2.7.1.11). Catalysed by 6-phosphofructokinase 1: pfkA.
D-Tagatose 6-phosphate <=> D-Tagatose 1,6-bisphosphate. UTP + D-Tagatose 6-phosphate <=> UDP + D-Tagatose 1,6-bisphosphate (R03238, EC 2.7.1.11). Catalysed by 6-phosphofructokinase 1: pfkA.
D-Tagatose 6-phosphate <=> D-Tagatose 1,6-bisphosphate. ITP + D-Tagatose 6-phosphate <=> IDP + D-Tagatose 1,6-bisphosphate (R03239, EC 2.7.1.11). Catalysed by 6-phosphofructokinase 1: pfkA.
alpha-D-Glucose <=> alpha-D-Glucose 6-phosphate. ATP + alpha-D-Glucose <=> ADP + alpha-D-Glucose 6-phosphate (R01786, EC 2.7.1.2). Catalysed by glucokinase: skT53_06640.
D-Glucose 1-phosphate <=> UDP-glucose. UTP + D-Glucose 1-phosphate <=> Diphosphate + UDP-glucose (R00289, EC 2.7.7.9). Catalysed by UTP--glucose-1-phosphate uridylyltransferase: gtaB (skT53_28160).
D-Glucose 1-phosphate <=> alpha-D-Glucose 6-phosphate (R00959, EC 5.4.2.2). Catalysed by phosphoglucomutase: pgcA (skT53_10320); phosphomannomutase / phosphoglucomutase: skT53_06610.
